# Fructose and mannose metabolism - Fusobacterium necrophorum subsp. funduliforme
KEGG pathway fnf00051
Organism: Fusobacterium necrophorum subsp. funduliforme (Prokaryotes > Bacteria > Fusobacteriota > Fusobacterium)
Derived from the reference map by orthology, which does not show that the pathway is active here.
Class: Metabolism > Carbohydrate metabolism

Reactions
* D-Fructose 6-phosphate => D-Fructose 1,6-bisphosphate. ATP + D-Fructose 6-phosphate <=> ADP + D-Fructose 1,6-bisphosphate (R00756, EC 2.7.1.11). Catalysed by 6-phosphofructokinase 1: pfkA (BSQ88_09360).
* D-Fructose 1,6-bisphosphate => D-Fructose 6-phosphate. D-Fructose 1,6-bisphosphate + H2O <=> D-Fructose 6-phosphate + Orthophosphate (R00762, EC 3.1.3.11). Catalysed by fructose-1,6-bisphosphatase II: glpX (BSQ88_06810); fructose-1,6-bisphosphatase III: BSQ88_06605.
* D-Fructose 1,6-bisphosphate <=> D-Glyceraldehyde 3-phosphate. D-Fructose 1,6-bisphosphate <=> Glycerone phosphate + D-Glyceraldehyde 3-phosphate (R01068, EC 4.1.2.13). Catalysed by fructose-bisphosphate aldolase, class II: fba (BSQ88_07650).
* D-Glyceraldehyde 3-phosphate <=> Glycerone phosphate (R01015, EC 5.3.1.1). Catalysed by triosephosphate isomerase (TIM): BSQ88_01485.
* D-Fructose 1-phosphate <=> Glycerone phosphate + D-Glyceraldehyde (R02568, EC 4.1.2.13). Catalysed by fructose-bisphosphate aldolase, class II: fba.
* D-Fructose 1-phosphate => D-Fructose 1,6-bisphosphate. ATP + D-Fructose 1-phosphate <=> ADP + D-Fructose 1,6-bisphosphate (R13203, EC 2.7.1.56). Catalysed by 1-phosphofructokinase: pfkB (BSQ88_04310).
* D-Fructose => D-Fructose 1-phosphate. Protein N(pi)-phospho-L-histidine + D-Fructose <=> Protein histidine + D-Fructose 1-phosphate (R03232, EC 2.7.1.202). Catalysed by fructose PTS system EIIBC or EIIC component: BSQ88_04315.
* L-Fuculose 1-phosphate => (S)-Lactaldehyde + Glycerone phosphate. L-Fuculose 1-phosphate <=> Glycerone phosphate + (S)-Lactaldehyde (R02262, EC 4.1.2.17). Catalysed by L-fuculose-phosphate aldolase: BSQ88_05225.
* D-Allose 6-phosphate <=> D-Allulose 6-phosphate (R09030, EC 5.3.1.6). Catalysed by ribose 5-phosphate isomerase B: rpiB (BSQ88_03820).
